Pathway: iron efflux pathway
Species: Canis lupus familiaris
Database: Rat Genome Database Pathway Ontology annotations
Description: A single system is involved in the efflux of iron from many cell types. As the iron crossing the membrane is the ferrous Fe(II), several oxidases carry out the formation of ferric Fe(III) which can be bound by the transferrin carrier.
Identifier: PW:0002632
Parent terms: is a iron transport pathway
Evidence codes: ISO sequence orthology

Genes annotated directly (4):
- CP (ceruloplasmin): ISO PMID:26437604
- HAMP (hepcidin antimicrobial peptide): ISO PMID:26437604
- HEPH (hephaestin): ISO PMID:26437604
- SLC40A1 (solute carrier family 40 member 1): ISO PMID:26437604
